Menaquinone biosynthesis in Duffyella gerundensis AR

Genome GCF_020342335.1 (Gammaproteobacteria); 6 of 12 orthologous groups present.

- MenF, Isochorismate synthase (COG1169; EC 5.4.4.2): J9874_RS14705 (WP_225701086.1, 390 aa)
- MenH, 2-succinyl-6-hydroxy-2,4-cyclohexadiene-1-carboxylate synthase (COG0596; EC 4.2.99.20): J9874_RS07755 (WP_225701665.1, 334 aa), J9874_RS10190 (WP_187486355.1, 267 aa), J9874_RS11435 (WP_187486153.1, 256 aa), J9874_RS15625 (WP_225701118.1, 257 aa), J9874_RS16310 (WP_225701169.1, 304 aa), J9874_RS18085 (WP_225702026.1, 302 aa), J9874_RS18315 (WP_187485275.1, 273 aa), J9874_RS19400 (WP_225701884.1, 250 aa)
- MenE/FadK, O-succinylbenzoic acid-CoA ligase (COG0318; EC 6.2.1.26): J9874_RS02890 (WP_225701385.1, 719 aa), J9874_RS06855 (WP_187487795.1, 559 aa)
- FadM, 1,4-dihydroxy-2-naphthoyl-CoA hydrolase (COG0824; EC 3.1.2.28): J9874_RS10005 (WP_067429465.1, 138 aa), J9874_RS11305 (WP_067428777.1, 134 aa), J9874_RS12150 (WP_225700933.1, 135 aa), J9874_RS20270 (WP_225702118.1, 128 aa)
- Add, 6-amino-6-deoxyfutalosine deaminase (COG1816; EC 3.5.4.40): J9874_RS08255 (WP_225701709.1, 335 aa)
- MtnN, Futalosine hydrolase (COG0775; EC 3.2.2.26): J9874_RS05815 (WP_067431796.1, 485 aa), J9874_RS13090 (WP_067428083.1, 232 aa)
Not found in this genome: MenD (COG1165), MenC (COG1441), MenB (COG0447), MenA (COG1575), MqnA (COG1427), MqnD (COG2107)
